Sec pathway in Jeongeupia USM3

Genome GCF_001808185.1 (Betaproteobacteria); 8 of 9 orthologous groups present.

- SecA, Preprotein translocase subunit SecA (COG0653): BJP62_RS10395 (WP_070529570.1, 913 aa)
- SecB, Preprotein translocase subunit SecB (COG1952): BJP62_RS08135 (WP_070528756.1, 160 aa)
- SecE, Preprotein translocase subunit SecE (COG0690): BJP62_RS14255 (WP_070530625.1, 117 aa)
- SecG, Protein translocase subunit SecG (COG1314): BJP62_RS15740 (WP_070531127.1, 109 aa)
- SecY, Preprotein translocase subunit SecY (COG0201): BJP62_RS14420 (WP_070530683.1, 434 aa)
- Srp, Signal recognition particle GTPase Srp/Ffh (COG0541): BJP62_RS14515 (WP_070530709.1, 449 aa)
- FtsY, Signal recognition particle GTPase FtsY (COG0552): BJP62_RS11655 (WP_070529798.1, 390 aa)
- YidC, Membrane protein insertase Oxa1/YidC/SpoIIIJ (COG0706): BJP62_RS11035 (WP_070529687.1, 551 aa)
Not found in this genome: Oxa1 (COG1422)
